EMBL GEMs Actinoplanes philippinensis DSM 43019: Lysine biosynthesis
Organism: Actinoplanes philippinensis DSM 43019
3 reactions and 2 genes.
The model file names no subsystems; reactions are grouped by the subsystem or pathway that their identifiers have in BiGG, VMH, KEGG or MetaCyc, so a group may be only a fragment of its pathway.

- Acetyl-CoA + H2O + 2,3,4,5-Tetrahydrodipicolinate => Coenzyme A + N-Acetyl-L-2-amino-6-oxopimelate in the cytosol. L-2,3,4,5-tetrahydrodipicolinate N2-acetyltransferase (EC 2.3.1.89), encoded by WP_093609546.1.
- L-Glutamate + N-Acetyl-L-2-amino-6-oxopimelate <=> 2-Oxoglutarate + N6-Acetyl-LL-2,6-diaminoheptanedioate in the cytosol. E N-acetyl-L,L-diaminopimelate aminotransferase (EC 2.6.1.-), encoded by WP_093622047.1.
- H2O + N6-Acetyl-LL-2,6-diaminoheptanedioate <=> LL-2,6-Diaminoheptanedioate + Acetate in the cytosol. N-acetyl-L,L-diaminopimelate deacetylase (EC 3.5.1.47), no gene assigned.